A KEGG organism pathway
Organism: Pandoraea thiooxydans (Prokaryotes > Bacteria > Betaproteobacteria > Pandoraea)
Derived from the reference map by orthology, which does not show that the pathway is active here.

Reaction sequence 1 (genes listed for only part of it)
1) D-Erythrose 4-phosphate <=> 4-Phospho-D-erythronate. Reaction R01825. No gene is listed for this step.
2) 4-Phospho-D-erythronate <=> 2-Oxo-3-hydroxy-4-phosphobutanoate. Reaction R04210. No gene is listed for this step.
3) 2-Oxo-3-hydroxy-4-phosphobutanoate <=> O-Phospho-4-hydroxy-L-threonine. O-Phospho-4-hydroxy-L-threonine + 2-Oxoglutarate <=> 2-Oxo-3-hydroxy-4-phosphobutanoate + L-Glutamate (R05085, EC 2.6.1.52). Catalysed by phosphoserine aminotransferase: ABW99_11140, ABW99_12620.
4) O-Phospho-4-hydroxy-L-threonine => 2-Amino-3-oxo-4-phosphonooxybutyrate. O-Phospho-4-hydroxy-L-threonine + NAD+ <=> 2-Amino-3-oxo-4-phosphonooxybutyrate + NADH + H+ (R05681, EC 1.1.1.262). Catalysed by 4-hydroxythreonine-4-phosphate dehydrogenase: ABW99_13535.
5) 2-Amino-3-oxo-4-phosphonooxybutyrate => 3-Amino-2-oxopropyl phosphate. 2-Amino-3-oxo-4-phosphonooxybutyrate <=> 3-Amino-2-oxopropyl phosphate + CO2 (R07406, EC 1.1.1.262). Catalysed by 4-hydroxythreonine-4-phosphate dehydrogenase: ABW99_13535.
6) 3-Amino-2-oxopropyl phosphate => Pyridoxine phosphate. 3-Amino-2-oxopropyl phosphate + 1-Deoxy-D-xylulose 5-phosphate <=> Pyridoxine phosphate + Orthophosphate + 2 H2O (R05838, EC 2.6.99.2). Catalysed by pyridoxine 5-phosphate synthase: ABW99_12680.
7) Pyridoxine phosphate => Pyridoxal phosphate. Pyridoxine phosphate + Oxygen <=> Hydrogen peroxide + Pyridoxal phosphate (R00278, EC 1.4.3.5). Catalysed by pyridoxamine 5'-phosphate oxidase: ABW99_20580.

Further reactions
- O-Phospho-4-hydroxy-L-threonine => 4-Hydroxy-L-threonine. O-Phospho-4-hydroxy-L-threonine + H2O <=> 4-Hydroxy-L-threonine + Orthophosphate (R05086, EC 4.2.3.1). Catalysed by threonine synthase: ABW99_08620.
- Pyridoxine <=> Pyridoxal. Pyridoxine + NADP+ <=> Pyridoxal + NADPH + H+ (R01708, EC 1.1.1.65). Catalysed by pyridoxine 4-dehydrogenase: ABW99_04735, ABW99_05395.
- Pyridoxine <=> Pyridoxal. Pyridoxine + Oxygen <=> Pyridoxal + Hydrogen peroxide (R01711, EC 1.4.3.5). Catalysed by pyridoxamine 5'-phosphate oxidase: ABW99_20580.
- Pyridoxamine phosphate => Pyridoxal phosphate. Pyridoxamine phosphate + H2O + Oxygen <=> Pyridoxal phosphate + Ammonia + Hydrogen peroxide (R00277, EC 1.4.3.5). Catalysed by pyridoxamine 5'-phosphate oxidase: ABW99_20580.
- Pyridoxamine <=> Pyridoxal. Pyridoxamine + H2O + Oxygen <=> Pyridoxal + Ammonia + Hydrogen peroxide (R01710, EC 1.4.3.5). Catalysed by pyridoxamine 5'-phosphate oxidase: ABW99_20580.

Name of this pathway: Vitamin B6 metabolism - Pandoraea thiooxydans
KEGG pathway ptx00750
Class: Metabolism > Metabolism of cofactors and vitamins
